Naphthalene degradation - Oscillatoria nigro-viridis
KEGG pathway oni00626
Organism: Oscillatoria nigro-viridis (Prokaryotes > Bacteria > Cyanobacteriota > Phormidium)
Derived from the reference map by orthology, which does not show that the pathway is active here.
Class: Metabolism > Xenobiotics biodegradation and metabolism

[Reactions]
1-Hydroxymethylnaphthalene => 1-Naphthaldehyde. 1-Hydroxymethylnaphthalene + NAD+ <=> 1-Naphthaldehyde + NADH + H+ (R06917, EC 1.1.1.1). Catalysed by S-(hydroxymethyl)glutathione dehydrogenase / alcohol dehydrogenase: Osc7112_3909; acetaldehyde dehydrogenase / alcohol dehydrogenase: Osc7112_5389.
(2-Naphthyl)methanol => 2-Naphthaldehyde. (2-Naphthyl)methanol + NAD+ <=> 2-Naphthaldehyde + NADH + H+ (R06927, EC 1.1.1.1). Catalysed by S-(hydroxymethyl)glutathione dehydrogenase / alcohol dehydrogenase: Osc7112_3909; acetaldehyde dehydrogenase / alcohol dehydrogenase: Osc7112_5389.
